A KEGG organism pathway
Organism: Candidatus Nesciobacter abundans (Prokaryotes > Bacteria > Alphaproteobacteria > Nesciobacter)
Genes are placed on KEGG's reference pathway by orthology. The organism may not use every step.
Only part of this genome's gene assignments is listed here.

## Genes
* FZC36_00290: hypothetical protein [K02109]

This pathway is Oxidative phosphorylation - Candidatus Nesciobacter abundans.
KEGG pathway nabu00190
Class: Metabolism > Energy metabolism
